Organism: Nocardioides ginsengisegetis. Proteins placed by automatic annotation (unreviewed entries).

Sub-pathway: 2-oxobutanoate from pyruvate
Step 1 of 3: (R)-citramalate synthase (EC 2.3.3.21). Genes: FB382_002489 (A0A7W3J0S4)
  pyruvate + acetyl-CoA + H2O = (3R)-citramalate + CoA + H(+) [RHEA:19045]

Sub-pathway: L-isoleucine from 2-oxobutanoate
Step 1 of 4: acetolactate synthase (EC 2.2.1.6). Genes: FB382_002512 (A0A7W3PA80), FB382_002513 (A0A7W3PA94)
  2 pyruvate + H(+) = (2S)-2-acetolactate + CO2 [RHEA:25249]
Step 2 of 4: ketol-acid reductoisomerase (NADP(+)) (EC 1.1.1.86); ketol-acid reductoisomerase [NAD(P)(+)] (EC 1.1.1.383). Genes: ilvC (FB382_002511, A0A7W3J0S9)
  (2R)-2,3-dihydroxy-3-methylbutanoate + NADP(+) = (2S)-2-acetolactate + NADPH + H(+) [RHEA:22068]
  (2R,3R)-2,3-dihydroxy-3-methylpentanoate + NADP(+) = (S)-2-ethyl-2-hydroxy-3-oxobutanoate + NADPH + H(+) [RHEA:13493]
Step 3 of 4: dihydroxy-acid dehydratase (EC 4.2.1.9). Genes: ilvD (FB382_002518, A0A7W3J0U0)
  (2R,3R)-2,3-dihydroxy-3-methylpentanoate = (S)-3-methyl-2-oxopentanoate + H2O [RHEA:27694]
  (2R)-2,3-dihydroxy-3-methylbutanoate = 3-methyl-2-oxobutanoate + H2O [RHEA:24809]
Step 4 of 4: branched-chain-amino-acid transaminase (EC 2.6.1.42). Genes: FB382_002491 (A0A7W3J0Y9)
  L-valine + 2-oxoglutarate = 3-methyl-2-oxobutanoate + L-glutamate [RHEA:24813]
  L-leucine + 2-oxoglutarate = 4-methyl-2-oxopentanoate + L-glutamate [RHEA:18321]
  L-isoleucine + 2-oxoglutarate = (S)-3-methyl-2-oxopentanoate + L-glutamate [RHEA:24801]

Pathway: L-isoleucine biosynthesis (amino-acid biosynthesis) in Nocardioides ginsengisegetis.
